A KEGG organism pathway
Organism: Treponema pallidum subsp. pallidum Nichols (Prokaryotes > Bacteria > Spirochaetota > Treponema)
Projected from a reference pathway through KEGG orthologs, so not all of it need apply to this organism.
Only part of this genome's gene assignments is listed here.

Reactions:
  Apo-[acyl-carrier protein] => Acyl-carrier protein. CoA + Apo-[acyl-carrier protein] <=> Adenosine 3',5'-bisphosphate + Acyl-carrier protein (R01625, EC 2.7.8.7). Catalysed by holo-[acyl-carrier protein] synthase: acpS (TPANIC_0828).

The pathway described above: Mycolic acid biosynthesis - Treponema pallidum subsp. pallidum Nichols
KEGG pathway tpw00074
Class: Metabolism > Lipid metabolism
